Organism: Beta vulgaris subsp. vulgaris
Source: MapMan bin assignment (MapMan store resource 534)

Genes assigned to this bin (4):
bv3_065080_hrrq, bv4_089840_ssta, bv7_171450_itwi, bv9_218530_cphe

MapMan bin: Cytoskeleton organisation > microtubular network > Kinesin microtubule-based motor protein activities > motor protein (Kinesin-12)
Identifier: 20.1.3.10
Parent bin: Cytoskeleton organisation > microtubular network > Kinesin microtubule-based motor protein activities
